methylglyoxal degradation I

Organism: Saccharum spontaneum
Source: WildsugarcaneCyc enzyme list, placed on PMN pathways by enzyme name (computationally predicted pathway/genome database)

Reactions in order:
1. methylglyoxal + glutathione => (R)-S-lactoylglutathione (EC 4.4.1.5; GLYOXI-RXN)
   enzyme: glyoxalase I, encoded by SSPON.04G0026540-2D, SSPON.05G0001250-1A, SSPON.02G0001920-1A, SSPON.05G0013800-1A, SSPON.05G0024280-1B, SSPON.05G0013800-2B, SSPON.07G0010820-1A, SSPON.07G0010820-1P, SSPON.07G0010820-1T, SSPON.05G0024280-2C, SSPON.05G0013800-3C, SSPON.07G0010820-2P, SSPON.07G0010820-2B, SSPON.05G0001250-2D, SSPON.02G0001920-2B, SSPON.05G0024280-3D, SSPON.05G0013800-4D, SSPON.07G0010820-2T, SSPON.07G0010820-3D, SSPON.07G0010820-3P, SSPON.06G0009730-1A, SSPON.02G0001920-3C, SSPON.06G0009730-1P, SSPON.06G0009730-1T, SSPON.06G0009730-2B, SSPON.06G0023220-1B, SSPON.06G0009730-3C, SSPON.06G0009730-4D, SSPON.04G0013240-1A, SSPON.04G0013240-2B, SSPON.04G0026540-1B
   follows step 2
2. (R)-S-lactoylglutathione + H2O => H+ + glutathione + (R)-lactate (EC 3.1.2.6; GLYOXII-RXN)
   enzyme: Hydroxyacylglutathione hydrolase, encoded by SSPON.01G0038060-1P, SSPON.01G0038060-2D, SSPON.01G0038060-1B, SSPON.02G0048950-1C, SSPON.02G0048960-1C, SSPON.02G0048950-2D
3. a ubiquinone + (R)-lactate [in] => a ubiquinol + pyruvate [in] (EC 1.1.5.12; DLACTDEHYDROGFAD-RXN; location: inner membrane (sensu Gram-negative Bacteria))
   enzyme: D-lactate dehydrogenase (quionone), encoded by SSPON.02G0026610-1A, SSPON.02G0026610-2B, SSPON.02G0026610-3C, SSPON.02G0058480-1D

Genes (41): SSPON.04G0026540-2D, SSPON.05G0001250-1A, SSPON.02G0001920-1A, SSPON.05G0013800-1A, SSPON.05G0024280-1B, SSPON.05G0013800-2B, SSPON.07G0010820-1A, SSPON.07G0010820-1P, SSPON.07G0010820-1T, SSPON.05G0024280-2C, SSPON.05G0013800-3C, SSPON.07G0010820-2P, SSPON.07G0010820-2B, SSPON.05G0001250-2D, SSPON.02G0001920-2B, SSPON.05G0024280-3D, SSPON.05G0013800-4D, SSPON.07G0010820-2T, SSPON.07G0010820-3D, SSPON.07G0010820-3P, SSPON.06G0009730-1A, SSPON.02G0001920-3C, SSPON.06G0009730-1P, SSPON.06G0009730-1T, SSPON.06G0009730-2B, SSPON.06G0023220-1B, SSPON.06G0009730-3C, SSPON.06G0009730-4D, SSPON.04G0013240-1A, SSPON.04G0013240-2B, SSPON.04G0026540-1B, SSPON.01G0038060-1P, SSPON.01G0038060-2D, SSPON.01G0038060-1B, SSPON.02G0048950-1C, SSPON.02G0048960-1C, SSPON.02G0048950-2D, SSPON.02G0026610-1A, SSPON.02G0026610-2B, SSPON.02G0026610-3C, SSPON.02G0058480-1D

Identifier: PWY-5386
Pathway class: Methylglyoxal Detoxification
Linked pathways: pyruvate -> pyruvate decarboxylation to acetyl CoA; methylglyoxal -> L-threonine degradation III (to methylglyoxal)
Evidence in the reference record: experimental

Summary (from the reference record of this pathway):
General Information: The glyoxalase system consists of two enzymes, lactoylglutathione lyase (glyoxalase I, EC 4.4.1.5) and hydroxyacylglutathione hydrolase (glyoxalase II, EC 3.1.2.6) that act coordinately to convert a variety of α-keto aldehydes into hydroxyacids in the presence of glutathione. Glyoxalase I, a Zn(II) or Ni(II) metalloprotein, is capable of forming (2-hydroxyacyl)-glutathione from a variety of α-ketoaldehydes in the presence of glutathione. These glutathione thiolesters are then hydrolyzed by glyoxalase II to form free hydroxyacids and simultaneously regenerate glutathione. The glyoxalase system has been found in all organisms studied to date; however, its exact role in the cell has still not been clearly defined. Although glyoxalase I and II can utilize a number of 2-oxoaldehydes, the primary physiological substrate of the glyoxalase system appears to be methylglyoxal (MG), a cytotoxic compound formed primarily as a byproduct of carbohydrate and lipid metabolism [PMID 2021650, 7213621, 8805566]. MG is both mutagenic and cytotoxic: it reacts with DNA to form modified guanylate residues and interstrand crosslinks; MG also reacts with proteins to form glycosylamine derivatives of arginine and lysine and hemithioacetals with cysteines. Therefore it has been postulated that one of the main roles of the glyoxalase system is the glutathione-based detoxification of MG.
